# Sfmbt2
Organism: Rattus norvegicus (translated from human by orthology)
Evidence: text mining, prediction, high-throughput screens or automatic expansion of pathway diagrams; not curated as such by hand
Identifier: A0A8I5Y8B8

Text-mined or predicted regulation:
Foxa1 regulates transcription of Sfmbt2 [PAZAR, DoRothEA confidence D; PMID 21572391]
Transcription factors without a cited paper, each regulates transcription of Sfmbt2: A0A8I5ZMQ8, A6IHU9, Esr1, Fos, Gata2, Gata3, Runx1, Tal1, Tfap2c, Tp53 [PAZAR, DoRothEA confidence D]; Egr1 [JASPAR, PAZAR, DoRothEA confidence C]; Ets1 [ARACNe-GTEx, PAZAR, DoRothEA confidence D]